# Protein translocation > endoplasmic reticulum > co-translational insertion system > SRP (signal recognition particle) receptor complex

Organism: Brassica napus
Source: MapMan bin assignment (PLAZA 5.0)

Protein translocation > endoplasmic reticulum > co-translational insertion system > SRP (signal recognition particle) receptor complex > component SR-alpha (4):
- A01p07640
- A03p60120
- C01p08330
- C07p58050

Protein translocation > endoplasmic reticulum > co-translational insertion system > SRP (signal recognition particle) receptor complex > component SR-beta (6):
C09p71170, A07p01870, C03p02730, A03p02400, A10p30690, C07p04000

Identifier: 23.3.1.2
Parent bin: Protein translocation > endoplasmic reticulum > co-translational insertion system
Child terms with annotated genes: Protein translocation > endoplasmic reticulum > co-translational insertion system > SRP (signal recognition particle) receptor complex > component SR-alpha (4); Protein translocation > endoplasmic reticulum > co-translational insertion system > SRP (signal recognition particle) receptor complex > component SR-beta (6)
